# Citrate cycle (TCA cycle) - Tuanshanicoccus lijuaniae
KEGG pathway tlj00020
Organism: Tuanshanicoccus lijuaniae (Prokaryotes > Bacteria > Bacilli > Tuanshanicoccus)
The steps and any description are KEGG's general ones. This genome's genes are matched to them by orthology.
Only part of this genome's gene assignments is listed here.
Class: Metabolism > Carbohydrate metabolism

The citrate cycle (TCA cycle, Krebs cycle) is an important aerobic pathway for the final steps of the oxidation of carbohydrates and fatty acids. The cycle starts with acetyl-CoA, the activated form of acetate, derived from glycolysis and pyruvate oxidation for carbohydrates and from beta oxidation of fatty acids. The two-carbon acetyl group in acetyl-CoA is transferred to the four-carbon compound of oxaloacetate to form the six-carbon compound of citrate. In a series of reactions two carbons in citrate are oxidized to CO2 and the reaction pathway supplies NADH for use in the oxidative phosphorylation and other metabolic processes. The pathway also supplies important precursor metabolites including 2-oxoglutarate. At the end of the cycle the remaining four-carbon part is transformed back to oxaloacetate. According to the genome sequence data, many organisms seem to lack genes for the full cycle, but contain genes for specific segments.

Reactions
  Enzyme N6-(dihydrolipoyl)lysine <=> Enzyme N6-(lipoyl)lysine. Enzyme N6-(dihydrolipoyl)lysine + NAD+ <=> Enzyme N6-(lipoyl)lysine + NADH + H+ (R07618, EC 1.8.1.4). Catalysed by dihydrolipoyl dehydrogenase: lpdA (I4Q36_02605).
  Pyruvate + Thiamin diphosphate => 2-(alpha-Hydroxyethyl)thiamine diphosphate. Pyruvate + Thiamin diphosphate <=> 2-(alpha-Hydroxyethyl)thiamine diphosphate + CO2 (R00014, EC 1.2.4.1). Catalysed by pyruvate dehydrogenase E1 component subunit alpha: pdhA (I4Q36_02590).
  2-(alpha-Hydroxyethyl)thiamine diphosphate + Enzyme N6-(lipoyl)lysine <=> [Dihydrolipoyllysine-residue acetyltransferase] S-acetyldihydrolipoyllysine + Thiamin diphosphate (R03270, EC 1.2.4.1). Catalysed by pyruvate dehydrogenase E1 component subunit alpha: pdhA.
